DUMP biosynthesis in Proteus myxofaciens ATCC 19692

Class: Pyrimidine metabolism. Proteins placed by automatic annotation (unreviewed entries).

Sub-pathway: dUMP from dCTP (dUTP route)
Step 1 of 2: dCTP deaminase (EC 3.5.4.13). Genes: dcd (M983_2699, A0A198FG77)
  dCTP + H2O + H(+) = dUTP + NH4(+) [RHEA:22680]
Step 2 of 2: dUTP diphosphatase (EC 3.6.1.23). Genes: dut (M983_1698, A0A198FUE8)
  dUTP + H2O = dUMP + diphosphate + H(+) [RHEA:10248]
